Glycolysis in Arthrobacter bussei

Class: Carbohydrate degradation. Proteins placed by automatic annotation (unreviewed entries).

Sub-pathway: D-glyceraldehyde 3-phosphate and glycerone phosphate from D-glucose
Step 2 of 4: glucose-6-phosphate isomerase (EC 5.3.1.9). Genes: pgi (FNH21_09405, A0A7X1TNT7)
  alpha-D-glucose 6-phosphate = beta-D-fructose 6-phosphate [RHEA:11816]
Step 3 of 4: 6-phosphofructokinase (EC 2.7.1.11). Genes: pfkA (FNH21_03955, A0A7X1TMS0)
  beta-D-fructose 6-phosphate + ATP = beta-D-fructose 1,6-bisphosphate + ADP + H(+) [RHEA:16109]
Step 4 of 4: fructose-bisphosphate aldolase (EC 4.1.2.13). Genes: fbaA (FNH21_12505, A0A7X1NR94)
  beta-D-fructose 1,6-bisphosphate = D-glyceraldehyde 3-phosphate + dihydroxyacetone phosphate [RHEA:14729]

Sub-pathway: D-glyceraldehyde 3-phosphate from glycerone phosphate
Step 1 of 1: triose-phosphate isomerase (EC 5.3.1.1). Genes: tpiA (FNH21_09430, A0A7X1NQ75)
  D-glyceraldehyde 3-phosphate = dihydroxyacetone phosphate [RHEA:18585]

Sub-pathway: pyruvate from D-glyceraldehyde 3-phosphate
Step 2 of 5: phosphoglycerate kinase (EC 2.7.2.3). Genes: pgk (FNH21_09435, A0A7X1NQ38)
  (2R)-3-phosphoglycerate + ATP = (2R)-3-phospho-glyceroyl phosphate + ADP [RHEA:14801]
Step 3 of 5: phosphoglycerate mutase (2,3-diphosphoglycerate-dependent) (EC 5.4.2.11); phosphoglycerate mutase (2,3-diphosphoglycerate-independent) (EC 5.4.2.12). Genes: gpmA (FNH21_13205, A0A7X1NRP2)
  (2R)-2-phosphoglycerate = (2R)-3-phosphoglycerate [RHEA:15901]
Step 4 of 5: phosphopyruvate hydratase (EC 4.2.1.11). Genes: eno (FNH21_11530, A0A7X1NQT4)
  (2R)-2-phosphoglycerate = phosphoenolpyruvate + H2O [RHEA:10164]
Step 5 of 5: pyruvate kinase (EC 2.7.1.40). Genes: pyk (FNH21_09615, A0A7X1NQI6)
  pyruvate + ATP = phosphoenolpyruvate + ADP + H(+) [RHEA:18157]
